A KEGG organism pathway
Organism: Actinoplanes sichuanensis (Prokaryotes > Bacteria > Actinomycetota > Actinoplanes)
Projected from a reference pathway through KEGG orthologs, so not all of it need apply to this organism.

## Interactions and regulation (reference wiring, genes placed by orthology)
* Key: -> activation, -| inhibition, => induced expression, =| repressed expression, --- binding, -+- dissociation, ..> indirect effect, -/- lost interaction, ... state change.
* blaC -| beta-Lactam antibiotics
* beta-Lactam antibiotics -| ftsI
* beta-Lactam antibiotics -> Q0Z83_080950 [oppA] group (Q0Z83_080950 [oppA], Q0Z83_080940 [oppB], Q0Z83_080930 [oppC], Q0Z83_080920 [oppD], Q0Z83_080910 [oppF]) (indirect effect)
* beta-Lactam antibiotics -> Q0Z83_055970 [blaR1]
* Q0Z83_055970 [blaR1] -| Q0Z83_055980 [blaI]
* Q0Z83_055980 [blaI] =| blaC
* Q0Z83_080950 [oppA] group -> Q0Z83_098320 [nagZ]/Q0Z83_106760 [nagZ]/Q0Z83_074620 [nagZ] (indirect effect)
* Q0Z83_098320 [nagZ]/Q0Z83_106760 [nagZ]/Q0Z83_074620 [nagZ] -| Q0Z83_055980 [blaI] (indirect effect)

## Genes
* Q0Z83_098320: glycoside hydrolase family 3 protein [K01207; EC 3.2.1.52]
* Q0Z83_106760: glycoside hydrolase family 3 N-terminal domain-containing protein [K01207; EC 3.2.1.52]
* Q0Z83_074620: glycoside hydrolase family 3 protein [K01207; EC 3.2.1.52]
* Q0Z83_080950: ABC transporter substrate-binding protein [K15580]
* Q0Z83_080940: ABC transporter permease [K15581]
* Q0Z83_080930: ABC transporter permease [K15582]
* Q0Z83_080920: ABC transporter ATP-binding protein [K15583]
* Q0Z83_080910: dipeptide ABC transporter ATP-binding protein [K10823]
* Q0Z83_055970: M56 family metallopeptidase [K02172]
* Q0Z83_055980: BlaI/MecI/CopY family transcriptional regulator [K02171]
* blaC (Q0Z83_040650): class A beta-lactamase BlaC [K17836; EC 3.5.2.6]
* Q0Z83_062230: RNA ligase RtcB family protein [K18148]
* ftsI (Q0Z83_072100): cell division protein FtsI [K03587; EC 3.4.16.4]

Name of this pathway: beta-Lactam resistance - Actinoplanes sichuanensis
KEGG pathway asic01501
Class: Human Diseases > Drug resistance: antimicrobial

The beta-lactam antibiotics are the most widely used group of antibiotics, which exert their effect by interfering with the structural crosslinking of peptidoglycans in bacterial cell walls. Over the past decades, a rapid increase in the number of beta-lactam-resistant clinical isolates is observed. Bacterial resistance to beta-lactam antibiotics can be achieved by any of the following strategies: producing inactivating enzymes called beta-lactamases, altering the beta-lactam targets of penicillin-binding proteins (PBPs), reducing transport of beta-lactams into the periplasmic space via changes in porins, and using the mechanisms for exclusion of beta-lactams by way of efflux pumps. Resistance may result from intrinsic properties of organisms, through gene mutations, and through plasmid- and transposon-specified genes.

## Modules complete in this genome
* beta-Lactam resistance, Bla system (M00627)
